Lipid IV(A) biosynthesis in Rickettsia sibirica 246

Class: Glycolipid biosynthesis. Proteins placed by automatic annotation (unreviewed entries).

Sub-pathway: lipid IV(A) from (3R)-3-hydroxytetradecanoyl-[acyl-carrier-protein] and UDP-N-acetyl-alpha-D-glucosamine
Step 1 of 6: acyl-[acyl-carrier-protein]--UDP-N-acetylglucosamine O-acyltransferase (EC 2.3.1.129). Genes: lpxA (rsib_orf713, Q7PAB4)
  a (3R)-hydroxyacyl-[ACP] + UDP-N-acetyl-alpha-D-glucosamine = a UDP-3-O-[(3R)-3-hydroxyacyl]-N-acetyl-alpha-D-glucosamine + holo-[ACP] [RHEA:67812]
Step 2 of 6: UDP-3-O-acyl-N-acetylglucosamine deacetylase (EC 3.5.1.108). Genes: lpxC (rsib_orf363, Q7PB77)
  a UDP-3-O-[(3R)-3-hydroxyacyl]-N-acetyl-alpha-D-glucosamine + H2O = a UDP-3-O-[(3R)-3-hydroxyacyl]-alpha-D-glucosamine + acetate [RHEA:67816]
Step 6 of 6: tetraacyldisaccharide 4'-kinase (EC 2.7.1.130). Genes: lpxK (rsib_orf1005, Q7P9K9)
  a lipid A disaccharide + ATP = a lipid IVA + ADP + H(+) [RHEA:67840]
